Autophagy - animal - Folsomia candida
KEGG pathway fcd04140
Organism: Folsomia candida (Eukaryotes > Animals > other Arthropods > Springtails)
Derived from the reference map by orthology, which does not show that the pathway is active here.
Class: Cellular Processes > Transport and catabolism

Autophagy (or macroautophagy) is a cellular catabolic pathway involving in protein degradation, organelle turnover, and non-selective breakdown of cytoplasmic components, which is evolutionarily conserved among eukaryotes and exquisitely regulated. This progress initiates with production of the autophagosome, a double-membrane intracellular structure of reticular origin that engulfs cytoplasmic contents and ultimately fuses with lysosomes for cargo degradation. Autophagy is regulated in response to extra- or intracellular stress and signals such as starvation, growth factor deprivation and ER stress. Constitutive level of autophagy plays an important role in cellular homeostasis and maintains quality control of essential cellular components.

[Interactions and regulation (reference wiring, genes placed by orthology)]
- 110851216 [INS] activates chico.
- 110851216 [INS] indirectly activates Ras85D/Ras64B/110846429 [MRAS].
- chico activates Pi3K92E/Pi3K21B.
- Pi3K92E/Pi3K21B activates Phosphatidylinositol-3,4,5-trisphosphate by phosphorylation.
- Phosphatidylinositol-3,4,5-trisphosphate activates Pdk1.
- Pdk1 activates Akt by phosphorylation.
- Akt inhibits the complex of gig + 110849974 [TSC1] by phosphorylation.
- The complex of gig + 110849974 [TSC1] inhibits Rheb/110855572 [RHEB].
- Rheb/110855572 [RHEB] activates the complex of raptor + Tor + 110853673 [MLST8].
- The complex of raptor + Tor + 110853673 [MLST8] activates 110842343 [IGBP1]/110851041 [IGBP1] and 110849279 [RPS6KB]/110851449 [RPS6KB].
- The complex of raptor + Tor + 110853673 [MLST8] inhibits Atg1 and 110859984 [ATG13] by phosphorylation.
- 110849279 [RPS6KB]/110851449 [RPS6KB] indirectly inhibits chico.
- 110842343 [IGBP1]/110851041 [IGBP1] activates mts.
- mts inhibits Atg1 by dephosphorylation.
- Atg1 activates 110859212 [ATG2], 110859984 [ATG13] and Atg6 by phosphorylation.
- Atg1 activates Atg14.
- Atg1 binds Atg101.
- 110859984 [ATG13] activates Atg9, Atg14 and 110848978 [VMP1]/110853231 [VMP1].
- 110859984 [ATG13] binds Atg101.
- 110848978 [VMP1]/110853231 [VMP1] activates Atg6.
- Atg6 activates 110856799 [NRBF2] and Pi3K59F.
- 110856799 [NRBF2] activates Pi3K59F.
- Pi3K59F activates 1-Phosphatidyl-D-myo-inositol by phosphorylation.
- Atg14 activates 110856799 [NRBF2].
- Atg14 binds Atg6.
- 110859212 [ATG2] binds Atg18a group (Atg18a, 110851805 [WIPI1_2], 110844170 [WDR45], 110850994 [WDR45]).
- Atg18a group activates Atg16.
- Ras85D/Ras64B/110846429 [MRAS] indirectly activates Pdk1.
- Pten inhibits Phosphatidylinositol-3,4,5-trisphosphate by dephosphorylation.
- Dsor1 activates rl group (rl, 110859601 [ERK], 110859602 [ERK], 110859605 [ERK]) by phosphorylation.
- rl group activates the complex of gig + 110849974 [TSC1] by phosphorylation.
- Rab8/Rab39 binds GDP.
- Rab8/Rab39 binds GTP.
- Rab8/Rab39 activates 110859551 [SQSTM1].
- 110845251 [HIF1A]/110860948 [HIF1A] indirectly activates BNIP3.
- BNIP3 inhibits Rheb/110855572 [RHEB].
- The complex of RagA-B + RagC-D activates the complex of raptor + Tor + 110853673 [MLST8].
- 110853673 [MLST8] binds Tor.
- 110859888 [STK11] activates 110856677 [PRKAA]/110863072 [PRKAA] by phosphorylation.
- 110856677 [PRKAA]/110863072 [PRKAA] activates the complex of gig + 110849974 [TSC1] by phosphorylation.
- 110856677 [PRKAA]/110863072 [PRKAA] inhibits raptor by phosphorylation.
- raptor binds Tor.
- 110856710 [CAMKK2] activates 110856677 [PRKAA]/110863072 [PRKAA] by phosphorylation.
- 110853786 [MAP3K7] activates 110856677 [PRKAA]/110863072 [PRKAA] by phosphorylation.
- 110862845 [PKA] group (110862845 [PKA], 110848737 [PKA], 110854456 [PKA], 110846262 [PKA], 110851054 [PKA]) inhibits 110856677 [PRKAA]/110863072 [PRKAA], Atg1, 110859984 [ATG13] and 110852530 [GABARAP]/110850907 [MAP1LC]/110847547 [MAP1LC] by phosphorylation.
- 110850863 [TRAF6] activates Atg1 by ubiquitination.
- 110849466 [TP53INP2] activates 110848978 [VMP1]/110853231 [VMP1] and 110852530 [GABARAP]/110850907 [MAP1LC]/110847547 [MAP1LC].
- 110852861 [SUPT20H] activates Atg9.
- EndoB activates Uvrag and Atg9.
- Uvrag indirectly inhibits Atg14.
- Uvrag activates Rubicon and Atg6.
- Rubicon indirectly inhibits Pi3K59F.
- 110843142 [ERN1] group (110843142 [ERN1], 110848311 [ERN1], 110861013 [ERN1], 110844426 [ERN1]) indirectly activates bsk.
- Gcn2 activates eIF2alpha by phosphorylation.
- Dsp1 activates Atg6.
- Vps15 activates Pi3K59F.
- 110851575 [MTMR3_4] inhibits 1-Phosphatidyl-1D-myo-inositol 3-phosphate by dephosphorylation.
- 1-Phosphatidyl-1D-myo-inositol 3-phosphate activates Atg18a group.
- EDTP inhibits 1-Phosphatidyl-1D-myo-inositol 3-phosphate by dephosphorylation.
- Atg7 activates Atg12 and 110852530 [GABARAP]/110850907 [MAP1LC]/110847547 [MAP1LC].
- Atg12 binds Atg5.
- Atg16 binds the complex of Atg5 + Atg12.
- 110853938 [RAB33B] activates Atg16.
- The complex of Atg12 + Atg5 + Atg16 activates Atg3.
- The complex of Atg12 + Atg5 + Atg16 indirectly activates 110852530 [GABARAP]/110850907 [MAP1LC]/110847547 [MAP1LC].
- Atg3 activates 110852530 [GABARAP]/110850907 [MAP1LC]/110847547 [MAP1LC].
- 110843076 [ATG4] activates 110852530 [GABARAP]/110850907 [MAP1LC]/110847547 [MAP1LC].
- Phosphatidylethanolamine binds 110852530 [GABARAP]/110850907 [MAP1LC]/110847547 [MAP1LC].
- 110852530 [GABARAP]/110850907 [MAP1LC]/110847547 [MAP1LC] binds bchs/110859551 [SQSTM1].
- bchs/110859551 [SQSTM1] binds RpL40/RpS27A/110863592 [UBB_C].
- Ykt6 binds Snap29.
- Snap29 binds 110849336 [STX7].
- 110852530 [GABARAP]/110850907 [MAP1LC]/110847547 [MAP1LC] binds Epg5/110858567 [EPG5], Plekhm1, Vps11 group (Vps11, Vps16A, dor, Vps39, lt, 110850706 [VPS33A]) and 110847589 [GORASP].
- Epg5/110858567 [EPG5] binds 110852967 [RAB7A]/110853064 [RAB7A].
- 110847589 [GORASP] binds 110851967 [LAMP1_2]/110860235 [LAMP1_2].
- Vps11 group binds 110852967 [RAB7A]/110853064 [RAB7A].
- Plekhm1 binds 110852967 [RAB7A]/110853064 [RAB7A].

[Genes]
- 110851216: insulin-like [K04526]
- chico (110847979): insulin receptor substrate 1-like isoform X1 [K16172]
- Pi3K92E (110846541): phosphatidylinositol 4,5-bisphosphate 3-kinase catalytic subunit alpha isoform-like [K00922; EC 2.7.1.153]
- Pi3K21B (110845224): phosphatidylinositol 3-kinase regulatory subunit alpha-like [K02649]
- Pdk1 (110848044): 3-phosphoinositide-dependent protein kinase 1-like [K06276; EC 2.7.11.1]
- Akt (110845158): RAC-beta serine/threonine-protein kinase-like [K04456; EC 2.7.11.1]
- Pten (110842984): phosphatidylinositol 3,4,5-trisphosphate 3-phosphatase and dual-specificity protein phosphatase PTEN-like [K01110; EC 3.1.3.16, 3.1.3.48, 3.1.3.67]
- Ras85D (110852840): GTPase HRas [K07827]
- 110846429: ras-related protein M-Ras-like [K07831]
- Ras64B (110851123): ras-like protein 2 [K07830]
- Dsor1 (110856140): dual specificity mitogen-activated protein kinase kinase dSOR1-like isoform X1 [K04368; EC 2.7.12.2]
- rl (110853292): mitogen-activated protein kinase 1-like [K04371; EC 2.7.11.24]
- 110859601: mitogen-activated protein kinase 5-like [K04371; EC 2.7.11.24]
- 110859602: mitogen-activated protein kinase 5-like [K04371; EC 2.7.11.24]
- 110859605: mitogen-activated protein kinase 5-like [K04371; EC 2.7.11.24]
- 110845251: hypoxia-inducible factor 1-alpha-like isoform X1 [K08268]
- 110860948: hypoxia-inducible factor 1-alpha-like [K08268]
- gig (110848171): tuberin-like [K07207]
- 110849974: hamartin-like isoform X1 [K07206]
- BNIP3 (110857005): uncharacterized protein LOC110857005 [K15464]
- 110855572: GTP-binding protein Rheb-like [K07208]
- Rheb (110854323): GTP-binding protein Rheb-like [K07208]
- raptor (110848463): regulatory-associated protein of mTOR-like isoform X1 [K07204]
- Tor (110851607): serine/threonine-protein kinase mTOR-like [K07203; EC 2.7.11.1]
- 110853673: target of rapamycin complex subunit lst8-like [K08266]
- 110849279: ribosomal protein S6 kinase beta-1-like isoform X1 [K04688; EC 2.7.11.1]
- 110851449: ribosomal protein S6 kinase beta-1-like [K04688; EC 2.7.11.1]
- 110842343: immunoglobulin-binding protein 1-like [K17606]
- 110851041: immunoglobulin-binding protein 1-like [K17606]
- mts (110842354): serine/threonine-protein phosphatase 2A catalytic subunit beta isoform [K04382; EC 3.1.3.16]
- Atg1 (110850725): serine/threonine-protein kinase unc-51-like [K08269; EC 2.7.11.1]
- 110859984: autophagy-related protein 13 homolog [K08331]
- Atg101 (110851130): autophagy-related protein 101-like [K19730]
- 110859212: autophagy-related protein 2 homolog A-like [K17906]
- 110851805: WD repeat domain phosphoinositide-interacting protein 2-like [K17908]
- Atg18a (110842996): WD repeat domain phosphoinositide-interacting protein 2-like isoform X1 [K17908]
- 110844170: WD repeat domain phosphoinositide-interacting protein 3-like [K22991]
- 110850994: WD repeat domain phosphoinositide-interacting protein 4-like [K22991]
- Atg9 (110845943): autophagy-related protein 9A-like [K17907]
- 110852861: uncharacterized protein LOC110852861 isoform X1 [K21245]
- Rab8 (110842746): ras-related protein Rab-8A-like [K07901]
- Rab39 (110860025): ras-related protein Rab-39B-like [K07925]
- 110859551: protein ref(2)P-like [K14381]
- IKKepsilon (110842355): serine/threonine-protein kinase TBK1-like [K05410; EC 2.7.11.10]
- 110851851: ras-related protein Rab-1A-like [K07874]
- Rab1 (110843053): ras-related protein ORAB-1-like [K07874]
- 110852073: ras-related protein RIC1-like [K07874]
- RagA-B (110843972): ras-related GTP-binding protein A-like [K16185]
- RagC-D (110846147): ras-related GTP-binding protein C-like [K16186]
- 110859888: serine/threonine-protein kinase stk11-like [K07298; EC 2.7.11.1]
- 110856677: 5'-AMP-activated protein kinase catalytic subunit alpha-2-like [K07198; EC 2.7.11.31]
- 110863072: 5'-AMP-activated protein kinase catalytic subunit alpha-2-like isoform X1 [K07198; EC 2.7.11.31]
- 110862845: cAMP-dependent protein kinase catalytic subunit-like [K04345; EC 2.7.11.11]
- 110848737: cAMP-dependent protein kinase catalytic subunit isoform X1 [K04345; EC 2.7.11.11]
- 110854456: cAMP-dependent protein kinase catalytic subunit-like [K04345; EC 2.7.11.11]
- 110846262: cAMP-dependent protein kinase catalytic subunit-like [K04345; EC 2.7.11.11]
- 110851054: cAMP-dependent protein kinase catalytic subunit alpha-like [K04345; EC 2.7.11.11]
- bsk (110845183): stress-activated protein kinase JNK-like [K04440; EC 2.7.11.24]
- Atg6 (110844567): beclin-1-like protein [K08334]
- 110856799: nuclear receptor-binding factor 2-like [K21246]
- Vps15 (110847410): phosphoinositide 3-kinase regulatory subunit 4-like [K08333; EC 2.7.11.1]
- Pi3K59F (110849945): phosphatidylinositol 3-kinase catalytic subunit type 3-like [K00914; EC 2.7.1.137]
- Atg14 (110859313): beclin 1-associated autophagy-related key regulator-like isoform X1 [K17889]
- 110850863: TNF receptor-associated factor 6-like [K03175; EC 2.3.2.27]
- 110849466: uncharacterized protein LOC110849466 [K21247]
- 110848978: vacuole membrane protein 1-like isoform X1 [K21248]
- 110853231: vacuole membrane protein 1-like [K21248]
- Uvrag (110861528): uncharacterized protein LOC110861528 [K21249]
- EndoB (110843526): endophilin-B1-like [K11248]
- Rubicon (110856174): run domain Beclin-1-interacting and cysteine-rich domain-containing protein-like [K19330]
- 110856710: calcium/calmodulin-dependent protein kinase kinase 1-like [K07359; EC 2.7.11.17]
- 110853786: mitogen-activated protein kinase kinase kinase 7-like [K04427; EC 2.7.11.25]
- 110843142: interleukin-1 receptor-associated kinase 4-like [K08852; EC 2.7.11.1, 3.1.26.-]
- 110848311: serine/threonine-protein kinase/endoribonuclease IRE1-like [K08852; EC 2.7.11.1, 3.1.26.-]
- 110861013: probable serine/threonine-protein kinase irlA [K08852; EC 2.7.11.1, 3.1.26.-]
- 110844426: serine/threonine-protein kinase ppk4-like [K08852; EC 2.7.11.1, 3.1.26.-]
- Dsp1 (110851183): high mobility group protein DSP1-like [K10802]
- Gcn2 (110842970): eIF-2-alpha kinase GCN2-like [K16196; EC 2.7.11.1]
- eIF2alpha (110842565): eukaryotic translation initiation factor 2 subunit 1-like [K03237]
- 110851575: myotubularin-related protein 3-like [K18082; EC 3.1.3.48, 3.1.3.64, 3.1.3.95]
- EDTP (110850796): uncharacterized protein LOC110850796 [K18086; EC 3.1.3.64, 3.1.3.95]
- Atg12 (110848899): autophagy protein 12-like [K08336]
- Atg5 (110845915): autophagy protein 5-like [K08339]
- Atg16 (110845062): autophagy-related protein 16-1-like isoform X1 [K17890]
- Atg7 (110853090): ubiquitin-like modifier-activating enzyme ATG7 [K08337]
- Atg3 (110860605): ubiquitin-like-conjugating enzyme ATG3 [K08343]
- 110853938: ras-related protein Rab-33B-like [K07920]
- 110852530: gamma-aminobutyric acid receptor-associated protein [K08341]
- 110850907: microtubule-associated proteins 1A/1B light chain 3A-like [K10435]
- 110847547: microtubule-associated proteins 1A/1B light chain 3C-like [K10435]
- 110843076: cysteine protease ATG4B-like [K08342; EC 3.4.22.-]
- bchs (110845282): WD repeat and FYVE domain-containing protein 3-like [K22262]
- RpL40 (110845536): ubiquitin-60S ribosomal protein L40 [K02927]
- RpS27A (110853710): ubiquitin-like [K02977]
- 110863592: polyubiquitin-C isoform X1 [K08770]
- Snap29 (110850754): synaptosomal-associated protein 29-like [K08509]
- Ykt6 (110845872): synaptobrevin homolog YKT6-like [K08516]
- 110849336: syntaxin-7-like isoform X1 [K08488]
- Epg5 (110858568): ectopic P granules protein 5 homolog [K23883]
- 110858567: ectopic P granules protein 5 homolog [K23883]
- Plekhm1 (110851223): uncharacterized protein LOC110851223 [K23282]
- Vps11 (110856161): vacuolar protein sorting-associated protein 11 homolog [K20179]
- Vps16A (110861338): vacuolar protein sorting-associated protein 16 homolog [K20180]
- dor (110850177): vacuolar protein sorting-associated protein 18 homolog [K20181]
- 110850706: vacuolar protein sorting-associated protein 33A-like [K20182]
- Vps39 (110842828): vam6/Vps39-like protein [K20183]
- lt (110847120): vacuolar protein sorting-associated protein 41 homolog [K20184]
- 110847589: Golgi reassembly-stacking protein 2-like [K26797]
- 110852967: ras-related protein Rab-7a-like [K07897; EC 3.6.5.2]
- 110853064: ras-related protein Rab-7a-like [K07897; EC 3.6.5.2]
- 110851967: lysosome-associated membrane glycoprotein 1-like [K06528]
- 110860235: lysosome-associated membrane glycoprotein 1-like [K06528]
- 110852010: lysosomal aspartic protease-like [K01379; EC 3.4.23.5]
- 110854902: cathepsin L1-like [K01365; EC 3.4.22.15]
- 110845677: digestive cysteine proteinase 3-like [K01365; EC 3.4.22.15]
- 110854982: ervatamin-B-like [K01365; EC 3.4.22.15]
- 110857094: cathepsin L1-like [K01365; EC 3.4.22.15]
- 110858813: cathepsin L1-like [K01365; EC 3.4.22.15]
- 110859549: cathepsin S-like [K01365; EC 3.4.22.15]
- 110858872: cathepsin L1-like [K01365; EC 3.4.22.15]
- 110855516: ervatamin-B-like [K01365; EC 3.4.22.15]
- 110856552: cathepsin L-like [K01365; EC 3.4.22.15]
- 110854699: cathepsin L1-like [K01365; EC 3.4.22.15]
- 110854854: ervatamin-B-like [K01365; EC 3.4.22.15]
- 110859204: cathepsin B-like [K01363; EC 3.4.22.1]
- 110859213: cathepsin B-like [K01363; EC 3.4.22.1]
- 110853490: cathepsin B-like [K01363; EC 3.4.22.1]
- 110860420: gut-specific cysteine proteinase-like [K01363; EC 3.4.22.1]
- 110862120: cathepsin B-like [K01363; EC 3.4.22.1]

[Compounds on the reference map, across all species]
GDP; GTP; Phosphatidylethanolamine; 1-Phosphatidyl-D-myo-inositol; 1-Phosphatidyl-1D-myo-inositol 3-phosphate; Phosphatidylinositol-3,4,5-trisphosphate

[Related pathways]
- Protein processing in endoplasmic reticulum; Lysosome; mTOR signaling pathway
